One subsystem of EMBL GEMs Algibacter aquaticus SK 16, a genome-scale metabolic model of Algibacter aquaticus SK 16: 17 reactions and 11 genes.
The model file names no subsystems; reactions are grouped by the subsystem or pathway that their identifiers have in BiGG, VMH, KEGG or MetaCyc, so a group may be only a fragment of its pathway.

- H2O + (S)-3-Hydroxyisobutyryl-CoA => CoA + H+ + 3-Hydroxy-2-methylpropanoate in the cytosol. 3-hydroxyisobutyryl-CoA hydrolase (EC 3.1.2.4), no gene assigned.
- H+ + 2 Pyruvate => (S)-2-Acetolactate + CO2 in the cytosol. Acetolactate synthase (EC 2.2.1.6), no gene assigned.
- (R)-2,3-Dihydroxy-3-methylbutanoate + NADP+ <=> (S)-2-Acetolactate + H+ + NADPH in the cytosol. Ketol-acid reductoisomerase (2,3-dihydroxy-3-methylbutanoate) (EC 1.1.1.86), encoded by WP_069831989.1.
- O2 + 2 Isobutyryl-CoA => 2 H2O + 2 2-Methylprop-2-enoyl-CoA in the cytosol. Acyl CoA dehydrogenase  isobutyryl CoA (EC 1.3.99.2), encoded by WP_069830706.1.
- (R)-2,3-Dihydroxy-3-methylbutanoate => 3-Methyl-2-oxobutanoate + H2O in the cytosol. Dihydroxy-acid dehydratase (2,3-dihydroxy-3-methylbutanoate) (EC 4.2.1.9), encoded by WP_069831992.1.
- 3-Methyl-2-oxobutanoate + Acetyl-CoA + H2O => 3-Carboxy-3-hydroxy-4-methylpentanoate + CoA + H+ in the cytosol. 2-isopropylmalate synthase (EC 2.3.3.13), encoded by WP_069830020.1 or WP_083253321.1.
- 2-Isopropylmaleate + H2O <=> 3-Carboxy-3-hydroxy-4-methylpentanoate in the cytosol. 2-isopropylmalate hydratase (EC 4.2.1.33), encoded by WP_069830018.1 or (WP_069830018.1 and WP_069830019.1).
- 2-Oxoglutarate + L-Valine <=> 3-Methyl-2-oxobutanoate + L-Glutamate in the cytosol. Valine transaminase (EC 2.6.1.6), encoded by WP_069831240.1 or WP_093455712.1.
- 2-Oxoglutarate + L-Isoleucine <=> (S)-3-Methyl-2-oxopentanoate + L-Glutamate in the cytosol. Isoleucine transaminase (EC 2.6.1.42), encoded by WP_069831240.1 or WP_093455712.1.
- 2-Oxoglutarate + L-Leucine <=> 4-Methyl-2-oxopentanoate + L-Glutamate in the cytosol. Leucine transaminase (EC 2.6.1.67), encoded by WP_069831240.1 or WP_093455712.1.
- 3-Carboxy-2-hydroxy-4-methylpentanoate + NAD+ => 3-Carboxy-4-methyl-2-oxopentanoate + H+ + NADH in the cytosol. 3-isopropylmalate dehydrogenase (EC 1.1.1.85), encoded by WP_069830021.1.
- 3-Carboxy-4-methyl-2-oxopentanoate + H+ => 4-Methyl-2-oxopentanoate + CO2 in the cytosol. 2-Oxo-4-methyl-3-carboxypentanoate decarboxylation (EC 1.1.1.85), spontaneous (no gene).
- 3-Carboxy-2-hydroxy-4-methylpentanoate <=> 2-Isopropylmaleate + H2O in the cytosol. 3-isopropylmalate dehydratase (EC 4.2.1.33), encoded by WP_069830018.1 or (WP_069830018.1 and WP_069830019.1).
- L-Threonine => 2-Oxobutanoate + Ammonium in the cytosol. L-threonine deaminase (EC 4.3.1.19), encoded by WP_069831988.1.
- 2-Oxobutanoate + H+ + Pyruvate => (S)-2-Aceto-2-hydroxybutanoate + CO2 in the cytosol. 2-aceto-2-hydroxybutanoate synthase (EC 2.2.1.6), no gene assigned.
- (S)-2-Aceto-2-hydroxybutanoate + H+ + NADPH <=> (R)-2,3-Dihydroxy-3-methylpentanoate + NADP+ in the cytosol. Ketol-acid reductoisomerase (2-Acetolactate) (EC 1.1.1.86), encoded by WP_069831989.1.
- (R)-2,3-Dihydroxy-3-methylpentanoate => (S)-3-Methyl-2-oxopentanoate + H2O in the cytosol. Dihydroxy-acid dehydratase (2,3-dihydroxy-3-methylpentanoate) (EC 4.2.1.9), encoded by WP_069831992.1.

Genes: WP_069830706.1, WP_069831992.1, WP_069831240.1, WP_093455712.1, WP_069830021.1, WP_069830018.1, WP_069830019.1, WP_069830020.1, WP_083253321.1, WP_069831989.1, WP_069831988.1

Subsystem: Valine, leucine, and isoleucine metabolism